Photosynthesis > calvin cycle > ribulose-1,5-bisphosphat carboxylase/oxygenase (RuBisCo) activity > RuBisCo regulation
Ceratophyllum demersum, MapMan bin assignment (PLAZA 5.0)

Identifier: 1.2.1.3
Parent bin: Photosynthesis > calvin cycle > ribulose-1,5-bisphosphat carboxylase/oxygenase (RuBisCo) activity
Child terms with annotated genes: Photosynthesis > calvin cycle > ribulose-1,5-bisphosphat carboxylase/oxygenase (RuBisCo) activity > RuBisCo regulation > lysine N-methyltransferase (RbcMT) (2); Photosynthesis > calvin cycle > ribulose-1,5-bisphosphat carboxylase/oxygenase (RuBisCo) activity > RuBisCo regulation > ATP-dependent activase (RCA) (3); Photosynthesis > calvin cycle > ribulose-1,5-bisphosphat carboxylase/oxygenase (RuBisCo) activity > RuBisCo regulation > xylulose-1,5-bisphosphate phosphatase (CbbY) (1); Photosynthesis > calvin cycle > ribulose-1,5-bisphosphat carboxylase/oxygenase (RuBisCo) activity > RuBisCo regulation > carboxy-D-arabinitol-1-phosphatase (CA1PP) (2); Photosynthesis > calvin cycle > ribulose-1,5-bisphosphat carboxylase/oxygenase (RuBisCo) activity > RuBisCo regulation > rbcL-mRNA stability factor (MRL1) (3)

Photosynthesis > calvin cycle > ribulose-1,5-bisphosphat carboxylase/oxygenase (RuBisCo) activity > RuBisCo regulation > lysine N-methyltransferase (RbcMT) (2):
CDE04G2362, CDE07G0572

Photosynthesis > calvin cycle > ribulose-1,5-bisphosphat carboxylase/oxygenase (RuBisCo) activity > RuBisCo regulation > ATP-dependent activase (RCA) (3):
CDE06G1132, CDE06G2523, CDE07G0779

Photosynthesis > calvin cycle > ribulose-1,5-bisphosphat carboxylase/oxygenase (RuBisCo) activity > RuBisCo regulation > xylulose-1,5-bisphosphate phosphatase (CbbY) (1):
CDE06G2530

Photosynthesis > calvin cycle > ribulose-1,5-bisphosphat carboxylase/oxygenase (RuBisCo) activity > RuBisCo regulation > carboxy-D-arabinitol-1-phosphatase (CA1PP) (2):
- CDE06G0630
- CDE08G1127

Photosynthesis > calvin cycle > ribulose-1,5-bisphosphat carboxylase/oxygenase (RuBisCo) activity > RuBisCo regulation > rbcL-mRNA stability factor (MRL1) (3):
- CDE09G0530
- CDE09G0717
- CDE09G0259
